Response to salinity

Organism: Pisum sativum
Source: Plant Reactome R-PSA-9638808

Inferred computationally, by protein orthology, from the curated rice pathway; names of forms and residue numbers follow that pathway's proteins.

Parent pathway: Responses to stimuli: abiotic stimuli and stresses
Sub-pathways:
- Abscisic acid (ABA) mediated signaling
- TF network involved in salinity response

Members (sub-pathways included) (40): Psat0s1696g0200, Psat0s3599g0160, Psat0s3604g0120, Psat0s454g0040, Psat0s645g0120, Psat1g007760, Psat1g072200, Psat1g131520, Psat1g184720, Psat1g190480, Psat2g000600, Psat2g073880, Psat2g116520, Psat2g164760, Psat2g186480, Psat2g186920, Psat3g033680, Psat3g058040, Psat3g139280, Psat3g190080, Psat4g016520, Psat4g027160, Psat4g030680, Psat4g088400, Psat4g137000, Psat4g142960, Psat5g055720, Psat5g086600, Psat5g124680, Psat5g137480, Psat5g250760, Psat5g257120, Psat6g023760, Psat6g096040, Psat7g053920, Psat7g057000, Psat7g123680, Psat7g159400, Psat7g202160, Psat7g223040